One subsystem of EMBL GEMs Streptomyces collinus Tu 365, a genome-scale metabolic model of Streptomyces collinus Tu 365: 4 reactions and 8 genes.
The model file names no subsystems; reactions are grouped by the subsystem or pathway that their identifiers have in BiGG, VMH, KEGG or MetaCyc, so a group may be only a fragment of its pathway.

1. Methylglyoxal synthase, EC 4.2.3.3
   Dihydroxyacetone phosphate -> Methylglyoxal + Phosphate  (cytosol)
   Genes: WP_020940028.1 (can also be spontaneous)

2. Aldose reductase (methylglyoxal), EC 1.1.1.-
   H+ + Methylglyoxal + NADPH -> Acetol + NADP+  (cytosol)
   Genes: WP_020938067.1 or WP_020938211.1 or WP_020943240.1 or WP_020943534.1

3. Lactoylglutathione lyase, EC 4.4.1.5
   Reduced glutathione + Methylglyoxal -> (R)-S-Lactoylglutathione  (cytosol)
   Genes: WP_020940094.1

4. Hydroxyacylglutathione hydrolase, EC 3.1.2.6
   H2O + (R)-S-Lactoylglutathione -> Reduced glutathione + H+ + D-Lactate  (cytosol)
   Genes: WP_020938861.1 or WP_020942837.1

Genes: WP_020938067.1, WP_020938211.1, WP_020943240.1, WP_020943534.1, WP_020938861.1, WP_020942837.1, WP_020940094.1, WP_020940028.1

Subsystem: Methylglyoxal Metabolism